Pathway: Arginine biosynthesis - Klebsiella grimontii
KEGG pathway kgr00220
Organism: Klebsiella grimontii (Prokaryotes > Bacteria > Enterobacteria > Klebsiella)
Derived from the reference map by orthology, which does not show that the pathway is active here.
Class: Metabolism > Amino acid metabolism

Ornithine biosynthesis, glutamate => ornithine (module M00028, complete in this genome):
1. L-Glutamate => N-Acetyl-L-glutamate. Acetyl-CoA + L-Glutamate <=> CoA + N-Acetyl-L-glutamate (R00259, EC 2.3.1.1). Catalysed by amino-acid N-acetyltransferase: argA (JJJ10_05380).
2. N-Acetyl-L-glutamate => N-Acetyl-L-glutamate 5-phosphate. ATP + N-Acetyl-L-glutamate <=> ADP + N-Acetyl-L-glutamate 5-phosphate (R02649, EC 2.7.2.8). Catalysed by acetylglutamate kinase: argB (JJJ10_26965).
3. N-Acetyl-L-glutamate 5-phosphate => N-Acetyl-L-glutamate 5-semialdehyde. N-Acetyl-L-glutamate 5-semialdehyde + Orthophosphate + NADP+ <=> N-Acetyl-L-glutamate 5-phosphate + NADPH + H+ (R03443, EC 1.2.1.38). Catalysed by N-acetyl-gamma-glutamyl-phosphate reductase: argC (JJJ10_26970).
4. N-Acetyl-L-glutamate 5-semialdehyde => N-Acetylornithine. N-Acetylornithine + 2-Oxoglutarate <=> N-Acetyl-L-glutamate 5-semialdehyde + L-Glutamate (R02283, EC 2.6.1.11). Catalysed by acetylornithine/N-succinyldiaminopimelate aminotransferase: JJJ10_02035.
5. N-Acetylornithine => L-Ornithine. N-Acetylornithine + H2O <=> Acetate + L-Ornithine (R00669, EC 3.5.1.16). Catalysed by acetylornithine deacetylase: argE (JJJ10_15425), argE (JJJ10_26975).

Arginine biosynthesis, ornithine => arginine (module M00844, complete in this genome):
1. Carbamoyl phosphate + L-Ornithine => L-Citrulline. Carbamoyl phosphate + L-Ornithine <=> Orthophosphate + L-Citrulline (R01398, EC 2.1.3.3). Catalysed by ornithine carbamoyltransferase: argF (JJJ10_24865).
2. L-Citrulline + L-Aspartate => N-(L-Arginino)succinate. ATP + L-Citrulline + L-Aspartate <=> AMP + Diphosphate + N-(L-Arginino)succinate (R01954, EC 6.3.4.5). Catalysed by argininosuccinate synthase: argG (JJJ10_02870).
3. N-(L-Arginino)succinate => L-Arginine + Fumarate. N-(L-Arginino)succinate <=> Fumarate + L-Arginine (R01086, EC 4.3.2.1). Catalysed by argininosuccinate lyase: argH (JJJ10_26960).

Ornithine-ammonia cycle (module M00978, partly present):
1. Ammonia => L-Glutamine. ATP + L-Glutamate + Ammonia <=> ADP + Orthophosphate + L-Glutamine (R00253, EC 6.3.1.2). Catalysed by glutamine synthetase: glnA (JJJ10_27480).
2. L-Glutamine => Carbamoyl phosphate. 2 ATP + L-Glutamine + HCO3- + H2O <=> 2 ADP + Orthophosphate + L-Glutamate + Carbamoyl phosphate (R00575, EC 6.3.5.5). Catalysed by carbamoyl-phosphate synthase large subunit: carB (JJJ10_23610); carbamoyl-phosphate synthase small subunit: carA (JJJ10_23615).
3. Carbamoyl phosphate => L-Citrulline. Reaction R01398 (argF), as in step 1 of module M00844.
4. L-Citrulline => N-(L-Arginino)succinate. Reaction R01954 (argG), as in step 2 of module M00844.
5. N-(L-Arginino)succinate => L-Arginine. Reaction R01086 (argH), as in step 3 of module M00844.
6. L-Arginine => CO2 + Ammonia. Reaction R13308. No gene is listed for this step.

Further reactions:
* N-Acetyl-L-citrulline => L-Citrulline. N-Acetyl-L-citrulline + H2O <=> Acetate + L-Citrulline (R09107, EC 3.5.1.16). Catalysed by acetylornithine deacetylase: argE.
* L-Glutamate <=> Ammonia. L-Glutamate + NAD+ + H2O <=> 2-Oxoglutarate + Ammonia + NADH + H+ (R00243, EC 1.4.1.3). Catalysed by glutamate dehydrogenase (NAD(P)+): JJJ10_15155.
* Ammonia <=> Carbamoyl phosphate. ATP + Ammonia + HCO3- <=> ADP + Carbamoyl phosphate + H2O (R00150, EC 2.7.2.2). Catalysed by carbamate kinase: arcC (JJJ10_11485), JJJ10_20935.
* L-Glutamate <=> Ammonia. L-Glutamate + NADP+ + H2O <=> 2-Oxoglutarate + Ammonia + NADPH + H+ (R00248, EC 1.4.1.3, 1.4.1.4). Catalysed by glutamate dehydrogenase (NAD(P)+): JJJ10_15155; glutamate dehydrogenase (NADP+): gdhA (JJJ10_16440).
* L-Glutamine => Ammonia. L-Glutamine + H2O <=> L-Glutamate + Ammonia (R00256, EC 3.5.1.2, 6.3.5.5). Catalysed by glutaminase: glsB (JJJ10_13455), glsA (JJJ10_19570); carbamoyl-phosphate synthase large subunit: carB; carbamoyl-phosphate synthase small subunit: carA.
* Urea <=> Urea-1-carboxylate. ATP + Urea + HCO3- <=> ADP + Orthophosphate + Urea-1-carboxylate (R00774, EC 6.3.4.6). Catalysed by urea/guanidine carboxylase: uca (JJJ10_14385).
* Urea-1-carboxylate => CO2. Urea-1-carboxylate + H2O <=> 2 CO2 + 2 Ammonia (R00005, EC 3.5.1.54). Catalysed by allophanate hydrolase: atzF (JJJ10_14380).
* Urea => Ammonia + HCO3-. Urea + 2 H2O <=> HCO3- + 2 Ammonia (R13420, EC 3.5.1.5). Catalysed by urease subunit alpha: ureC (JJJ10_03455); urease subunit beta: JJJ10_03460; urease subunit gamma: JJJ10_03465.
* 2-Oxoglutarate => L-Glutamate. L-Alanine + 2-Oxoglutarate <=> Pyruvate + L-Glutamate (R00258, EC 2.6.1.2). Catalysed by alanine-synthesizing transaminase: alaA (JJJ10_08140).
* 2-Oxoglutarate => L-Glutamate. L-Aspartate + 2-Oxoglutarate <=> Oxaloacetate + L-Glutamate (R00355, EC 2.6.1.1). Catalysed by aspartate aminotransferase: JJJ10_18085; aspartate aminotransferase: JJJ10_18375.

Modules complete in this genome:
* Ornithine biosynthesis, glutamate => ornithine (M00028)
* Arginine biosynthesis, ornithine => arginine (M00844)
